Xylan degradation in Cellulomonas cellasea

Class: Glycan degradation. Proteins placed by automatic annotation (unreviewed entries).

Other members. Genes: CCE01nite_07440 (A0A4Y3KUA1)
